A KEGG organism pathway
Organism: Escherichia albertii (Prokaryotes > Bacteria > Enterobacteria > Escherichia)
Genes are placed on KEGG's reference pathway by orthology. The organism may not use every step.
Only part of this genome's gene assignments is listed here.

Interactions and regulation (reference wiring, genes placed by orthology):
  crr activates cyaA.
  cyaA is linked to crp via 3',5'-Cyclic AMP.
  crp induces expression of flhD and flhC.
  crp indirectly inhibits luxS.
  luxS is linked to R-THMF (relation type not given).
  dksA indirectly inhibits the complex of flhD + flhC.
  The complex of flhD + flhC induces expression of fliA.
  fliA induces expression of EAKF1_ch2426 [pdeH].
  EAKF1_ch2426 [pdeH] is linked to EAKF1_ch0145 [gmr] via 3',5'-Cyclic diGMP.
  Guanosine 3'-diphosphate 5'-triphosphate/Guanosine 3',5'-bis(diphosphate) indirectly inhibits the complex of flhD + flhC.
  Guanosine 3'-diphosphate 5'-triphosphate/Guanosine 3',5'-bis(diphosphate) activates rpoS.
  rpoS induces expression of EAKF1_ch3961c [yegE]/EAKF1_ch4084 [yedQ], EAKF1_ch0145 [gmr], csgD, EAKF1_ch4236c [adrB] and adrA.
  rpoS indirectly inhibits the complex of flhD + flhC.
  EAKF1_ch3961c [yegE]/EAKF1_ch4084 [yedQ] is linked to EAKF1_ch0145 [gmr] via 3',5'-Cyclic diGMP.
  csgD induces expression of csgB, csgA, EAKF1_ch0383c [csgC], EAKF1_ch4236c [adrB] and adrA.
  barA activates uvrY by phosphorylation.
  sdiA induces expression of uvrY.
  csrA represses expression of glgC, glgA and glgP/malP.
  csrA induces expression of flhD and flhC.
  arcB activates arcA by phosphorylation.
  rcsC activates yojN by phosphorylation.
  yojN activates rcsB by phosphorylation.
  Glycine is linked to gcvA (relation type not given).
  gcvA inhibits gcvR.
  envZ activates ompR by phosphorylation.
  3',5'-Cyclic AMP is linked to crp (relation type not given).

Genes:
  glgP (EAKF1_ch2531): glycogen phosphorylase [K00688; EC 2.4.1.1]
  malP (EAKF1_ch2546): maltodextrin phosphorylase [K00688; EC 2.4.1.1]
  glgA (EAKF1_ch2530): glycogen synthase [K00703; EC 2.4.1.21]
  glgC (EAKF1_ch2529): glucose-1-phosphate adenylyltransferase [K00975; EC 2.7.7.27]
  yccZ (EAKF1_ch0426): polysaccharide biosynthesis/export protein [K01991]
  flhC (EAKF1_ch4152): flagellar transcriptional activator FlhC [K02402]
  flhD (EAKF1_ch4151): flagellar transcriptional activator FlhD [K02403]
  fliA (EAKF1_ch4113): RNA polymerase sigma factor FliA [K02405]
  crr (EAKF1_ch3585c): sugar PTS system EIIA component [K02777; EC 2.7.1.-]
  rpoS (EAKF1_ch3253): RNA polymerase nonessential primary-like sigma factor [K03087]
  csrA (EAKF1_ch3304): carbon storage regulator [K03563]
  gcvA (EAKF1_ch3205): LysR family transcriptional regulator, glycine cleavage system transcriptional activator [K03566]
  gcvR (EAKF1_ch3528c): glycine cleavage system transcriptional repressor [K03567]
  csgD (EAKF1_ch0387): LuxR family transcriptional regulator, csgAB operon transcriptional regulatory protein [K04333]
  csgA (EAKF1_ch0384c): major curlin subunit [K04334]
  csgB (EAKF1_ch0385c): minor curlin subunit [K04335]
  EAKF1_ch0383c: putative curli production protein CsgC [K04336]
  oxyR (EAKF1_ch1952c): LysR family transcriptional regulator, hydrogen peroxide-inducible genes activator [K04761]
  cyaA (EAKF1_ch2134c): adenylate cyclase [K05851; EC 4.6.1.1]
  dksA (EAKF1_ch1272): RNA polymerase-binding transcription factor [K06204]
  luxS (EAKF1_ch3308): S-ribosylhomocysteinase [K07173; EC 4.4.1.21]
  envZ (EAKF1_ch2561): osmolarity sensory histidine kinase EnvZ [K07638; EC 2.7.13.3]
  arcB (EAKF1_ch2729): aerobic respiration control sensor protein ArcB [K07648; EC 2.7.13.3]
  ompR (EAKF1_ch2560): two-component system, OmpR family, phosphate regulon response regulator OmpR [K07659]
  yojN (EAKF1_ch3772c): phosphotransfer intermediate protein [K07676; EC 2.7.13.3]
  rcsC (EAKF1_ch3770): two-component sensor protein RcsC [K07677; EC 2.7.13.3]
  barA (EAKF1_ch3225c): hybrid sensory histidine kinase BarA [K07678; EC 2.7.13.3]
  rcsB (EAKF1_ch3771c): two-component system, NarL family, captular synthesis response regulator RcsB [K07687]
  uvrY (EAKF1_ch4121): two-component system, NarL family, invasion response regulator UvrY [K07689]
  arcA (EAKF1_ch1423): two-component system, OmpR family, aerobic respiration control protein ArcA [K07773]
  sdiA (EAKF1_ch4119): LuxR family transcriptional regulator, quorum-sensing system regulator SdiA [K07782]
  crp (EAKF1_ch2607c): CRP/FNR family transcriptional regulator, cyclic AMP receptor protein [K10914]
  EAKF1_ch0145: RNase II stability modulator [K14051; EC 3.1.4.52]
  adrA (EAKF1_ch1052c): diguanylate cyclase AdrA [K18968; EC 2.7.7.65]
  EAKF1_ch3961c: diguanylate cyclase [K21084; EC 2.7.7.65]
  EAKF1_ch4084: diguanylate cyclase [K21085; EC 2.7.7.65]
  EAKF1_ch2426: cyclic di-GMP phosphodiesterase [K21086; EC 3.1.4.52]
  EAKF1_ch4236c: cyclic di-GMP phosphodiesterase [K21090; EC 3.1.4.52]

Name of this pathway: Biofilm formation - Escherichia coli - Escherichia albertii
KEGG pathway eal02026
Class: Cellular Processes > Cellular community - prokaryotes
